Hypericibacter-adhaerens (paromita98/RECONSTRUCTION-OF-GENOME-SCALE-METABOLIC-MODEL): hydrogen to fumarate electron transfer
Organism: Hypericibacter adhaerens
6 reactions and 2 genes.

- Fumarate + Menaquinol 8 → Succinate + Menaquinone 8 in the cytosol. fumarate reductase (EC 1.3.5.1), encoded by NZ_CP042582_1_5242369_5241689 or NZ_CP042582_1_5247734_5245953.
- Succinate + Ubiquinone-8 → Fumarate + Ubiquinol-8 in the cytosol. fumarate reductase complex (i.e. FRD, involved in anaerobic respiration, repressed in aerobic respiration) (EC 1.3.5.1), encoded by NZ_CP042582_1_5242369_5241689 or NZ_CP042582_1_5247734_5245953.
- Fumarate + 2-Demethylmenaquinol 8 → Succinate + 2-Demethylmenaquinone 8 in the cytosol. fumarate reductase (EC 1.3.5.1), encoded by NZ_CP042582_1_5242369_5241689 or NZ_CP042582_1_5247734_5245953.
- Succinate + Ubiquinone-6 → Fumarate + Ubiquinol-6 in the cytosol. Succinic dehydrogenase (EC 1.3.5.1), encoded by NZ_CP042582_1_5242369_5241689 or NZ_CP042582_1_5247734_5245953.
- Fumarate [cytosol] + mql7 [extracellular space] ⇌ Succinate [cytosol] + Menaquinone 7 [extracellular space]. succinate dehydrogenase (menaquinol 7:0 proton) (EC 1.3.5.1), encoded by NZ_CP042582_1_5242369_5241689 or NZ_CP042582_1_5247734_5245953.
- Fumarate [cytosol] + methymenaquinol 7 [extracellular space] → Succinate [cytosol] + methylmenaquinone 7 [extracellular space]. succinate dehydrogenase (methylmenaquinol 7: 0proton) (EC 1.3.5.1), encoded by NZ_CP042582_1_5242369_5241689 or NZ_CP042582_1_5247734_5245953.

Genes: NZ_CP042582_1_5242369_5241689, NZ_CP042582_1_5247734_5245953